Viral life cycle - HIV-1 - Microbulbifer thermotolerans
KEGG pathway mthd03250
Organism: Microbulbifer thermotolerans (Prokaryotes > Bacteria > other Gammaproteobacteria > Microbulbifer)
Projected from a reference pathway through KEGG orthologs, so not all of it need apply to this organism.
Class: Genetic Information Processing > Information processing in viruses

[Genes]
  A3224_06020: peptidylprolyl isomerase [K03767; EC 5.2.1.8]
